Rap1 signalling

Organism: Drosophila melanogaster
Source: Reactome R-DME-392517

Inferred computationally, by protein orthology, from the curated human pathway; names of forms and residue numbers follow that pathway's proteins.

PMID: 16076873

Parent pathway: Adaptive Immune System

Steps in order:

(1) PKA/PKG phosphorylate Rap1GAP2
Equation: RapGAP1(1-730) + ATP → phospho-RapGAP1 + ADP
Takes place in: cytosol
Catalyst: PKA catalytic subunits, PKG type I, protein serine/threonine kinase activity (EC 2.7.11.-)
Where:
  phospho-RapGAP1: with O-phospho-L-serine at 7
  PKA catalytic subunits, PKG type I = any of PRKG1-1 (for), PRKACA,PRKACB,PRKACG
  PRKACA,PRKACB,PRKACG = any of PRKACA (Pka-C1), Homologues of PRKACB
  Homologues of PRKACB = any of PRKACA (Pka-C1), PRKACB (Pka-C2), PRKACB (CG12069)
PMID: 15632203
Leads to: step 2

(2) 14-3-3 proteins beta and zeta bind and inhibit Rap1Gap2
Equation: RapGAP1(1-730) + 14-3-3zeta(1-246) → RAP1GAP2:14-3-3beta, zeta
Takes place in: cytosol
Inhibited by: phospho-RapGAP1
Where:
  RAP1GAP2:14-3-3beta, zeta = complex of RapGAP1(1-730), 14-3-3zeta(1-246)
PMID: 18039662, 15632203
Leads to: step 6

(3) Activation of EPACs by cAMP
Equation: Epac(1-923) [plasma membrane] + 2 cAMP [cytosol] → RAPGEF3:cAMP complex [plasma membrane]
Where:
  cAMP = 3',5'-cyclic AMP(1-)
  RAPGEF3:cAMP complex = complex of Epac(1-923), cAMP
PMID: 16076873, 9789079
Leads to: step 4

(4) Activation of Rap1 by membrane-associated GEFs
Equation: RAP1:GDP [plasma membrane] + GTP [cytosol] → RAP1:GTP [plasma membrane] + GDP [cytosol]
Catalyst: Epac(1-923) [plasma membrane], guanyl-nucleotide exchange factor activity
Where:
  RAP1:GDP = complex of GDP, RAP1A
  RAP1:GTP = complex of GTP, RAP1A
PMID: 15469846, 16076873, 12585966, 16757337, 15334074
Leads to: step 6, step 5
Leads on, in another pathway, to: Translocation of RIAM to plasma membrane (in Integrin signaling)

(5) Rap1 sequesters Raf1 to inhibit ERK cascade
Equation: RAP1:GTP [plasma membrane] + RAF1 [cytosol] → Rap1-GTP:Raf1 [plasma membrane]
Where:
  Rap1-GTP:Raf1 = complex of RAP1:GTP, RAF1
PMID: 8253074, 9115221

(6) Rap1 signal termination by Rap1GAPs
Equation: RAP1:GTP [plasma membrane] → RAP1:GDP [plasma membrane] + PPi [cytosol]
Catalyst: RapGAP1(1-663) [cytosol], GTPase activator activity
Inhibited by: RAP1GAP2:14-3-3beta, zeta [cytosol]
PMID: 16076873, 9346962, 15632203, 1846040

Participating genes (9): 14-3-3zeta, CG12069, Epac, Pka-C1, Pka-C2, Raf, Rap1, RapGAP1, for